Energy Metabolism in Geotoga petraea WG14
Subsystem of EMBL GEMs Geotoga petraea WG14, a genome-scale metabolic model of Geotoga petraea WG14. It holds 6 reactions and 17 genes.
The model file names no subsystems; reactions are grouped by the subsystem or pathway that their identifiers have in BiGG, VMH, KEGG or MetaCyc, so a group may be only a fragment of its pathway.

1. Quinon:iron(III) oxidoreductase
   2 Fe3+ [extracellular space] + Ubiquinol [cytosol] -> 2 Fe2+ [extracellular space] + 2 H+ [extracellular space] + Ubiquinone [cytosol]

2. NADH dehydrogenase
   3 H+ [cytosol] + Nicotinamide adenine dinucleotide - reduced [cytosol] + Ubiquinone [cytosol] -> Nicotinamide adenine dinucleotide [cytosol] + 2 H+ [extracellular space] + Ubiquinol [cytosol]
   Genes: WP_091402817.1 or WP_091402818.1 or WP_091403377.1 or WP_091404306.1 or WP_091404311.1 or WP_091404806.1 or WP_091404808.1 or WP_091404811.1 or WP_091404813.1 or WP_091404817.1 or WP_091404819.1

3. Ferredoxin NADH linked hydrogenase
   3 H+ + Nicotinamide adenine dinucleotide - reduced + Ferredoxin (reduced form 4:2) -> 2 H2 + Nicotinamide adenine dinucleotide + Ferredoxin (oxidized form 4:2)  (cytosol)
   Genes: (WP_091402309.1 and WP_091402818.1 and WP_091402820.1) or (WP_091404306.1 and WP_091404311.1 and WP_091404312.1)

4. Ferredoxin NADPH linked hydrogenase
   2 H2 + Nicotinamide adenine dinucleotide phosphate + Ferredoxin (oxidized form 4:2) <-> 3 H+ + Nicotinamide adenine dinucleotide phosphate - reduced + Ferredoxin (reduced form 4:2)  (cytosol)
   Genes: WP_091404306.1 and WP_091404311.1 and WP_091404312.1

5. Rubredoxin oxidoreductase
   Nicotinamide adenine dinucleotide - reduced + 2 Rubredoxin oxidized -> H+ + Nicotinamide adenine dinucleotide + 2 Rubredoxin reduced  (cytosol)
   Genes: (WP_091403403.1 and WP_091405119.1) or (WP_091403403.1 and WP_091405253.1)

6. Rubredoxin oxygen reductase
   4 H+ + O2 + 4 Rubredoxin reduced -> 2 H2O + 4 Rubredoxin oxidized  (cytosol)